Pyridoxal 5'-phosphate biosynthesis in Paramicrobacterium agarici

Class: Cofactor biosynthesis. Proteins placed by automatic annotation (unreviewed entries).

Member: pyridoxal 5'-phosphate synthase (glutamine hydrolyzing) (EC 4.3.3.6). Genes: pdxS (ATJ78_2253, A0A2A9DX72)
  aldehydo-D-ribose 5-phosphate + D-glyceraldehyde 3-phosphate + L-glutamine = pyridoxal 5'-phosphate + L-glutamate + phosphate + 3 H2O + H(+) [RHEA:31507]
Member: pyridoxal 5'-phosphate synthase (glutamine hydrolyzing) (EC 4.3.3.6); glutaminase (EC 3.5.1.2). Genes: pdxT (ATJ78_2254, A0A2A9DZD2)
  aldehydo-D-ribose 5-phosphate + D-glyceraldehyde 3-phosphate + L-glutamine = pyridoxal 5'-phosphate + L-glutamate + phosphate + 3 H2O + H(+) [RHEA:31507]
  L-glutamine + H2O = L-glutamate + NH4(+) [RHEA:15889]
